Organism: Streptomyces fagopyri. Proteins placed by automatic annotation (unreviewed entries).

Sub-pathway: sn-glycerol 3-phosphate from glycerol
Step 1 of 1: glycerol kinase (EC 2.7.1.30). Genes: glpK (GFH48_03640, A0A5Q0L6T4), glpK (GFH48_05115, A0A5Q0L754), glpK (GFH48_32065, A0A5Q0LJJ2), glpK (GFH48_33605, A0A5Q0LK96)
  glycerol + ATP = sn-glycerol 3-phosphate + ADP + H(+) [RHEA:21644]

Pathway: glycerol degradation via glycerol kinase pathway (polyol metabolism) in Streptomyces fagopyri.
